Glycolysis / Gluconeogenesis - Shewanella seohaensis
KEGG pathway sseh00010
Organism: Shewanella seohaensis (Prokaryotes > Bacteria > other Gammaproteobacteria > Shewanella)
Genes are placed on KEGG's reference pathway by orthology. The organism may not use every step.
Class: Metabolism > Carbohydrate metabolism

[Pyruvate oxidation, pyruvate => acetyl-CoA (module M00307, complete in this genome)]
Step 1: Pyruvate + Thiamin diphosphate => 2-(alpha-Hydroxyethyl)thiamine diphosphate. Pyruvate + Thiamin diphosphate <=> 2-(alpha-Hydroxyethyl)thiamine diphosphate + CO2 (R00014, EC 1.2.4.1). Catalysed by pyruvate dehydrogenase E1 component: aceE (N7V09_00205).
Step 2: 2-(alpha-Hydroxyethyl)thiamine diphosphate + Enzyme N6-(lipoyl)lysine <=> [Dihydrolipoyllysine-residue acetyltransferase] S-acetyldihydrolipoyllysine + Thiamin diphosphate (R03270, EC 1.2.4.1). Catalysed by pyruvate dehydrogenase E1 component: aceE.
Step 3: [Dihydrolipoyllysine-residue acetyltransferase] S-acetyldihydrolipoyllysine <=> Acetyl-CoA + Enzyme N6-(dihydrolipoyl)lysine. Acetyl-CoA + Enzyme N6-(dihydrolipoyl)lysine <=> CoA + [Dihydrolipoyllysine-residue acetyltransferase] S-acetyldihydrolipoyllysine (R02569, EC 2.3.1.12). Catalysed by pyruvate dehydrogenase E2 component (dihydrolipoyllysine-residue acetyltransferase): aceF (N7V09_00200).
* Alternative to steps 1-3: Pyruvate => Acetyl-CoA. Pyruvate + CoA + NAD+ <=> Acetyl-CoA + CO2 + NADH + H+ (R00209, EC 1.2.1.104). Catalysed by pyruvate dehydrogenase E1 component: aceE; dihydrolipoyl dehydrogenase: lpdA (N7V09_00195); pyruvate dehydrogenase E2 component (dihydrolipoyllysine-residue acetyltransferase): aceF.
Step 4: Enzyme N6-(dihydrolipoyl)lysine <=> Enzyme N6-(lipoyl)lysine. Enzyme N6-(dihydrolipoyl)lysine + NAD+ <=> Enzyme N6-(lipoyl)lysine + NADH + H+ (R07618, EC 1.8.1.4). Catalysed by dihydrolipoyl dehydrogenase: lpdA.

[Gluconeogenesis, oxaloacetate => fructose-6P (module M00003, partly present)]
Step 1: Oxaloacetate => Phosphoenolpyruvate. ATP + Oxaloacetate <=> ADP + Phosphoenolpyruvate + CO2 (R00341, EC 4.1.1.49). Catalysed by phosphoenolpyruvate carboxykinase (ATP): N7V09_01745.
Step 2: Phosphoenolpyruvate <=> 2-Phospho-D-glycerate. 2-Phospho-D-glycerate <=> Phosphoenolpyruvate + H2O (R00658, EC 4.2.1.11). Catalysed by enolase 1/2/3: eno (N7V09_17670).
Step 3: 2-Phospho-D-glycerate <=> 3-Phospho-D-glycerate (R01518, EC 5.4.2.12). Catalysed by 2,3-bisphosphoglycerate-independent phosphoglycerate mutase: gpmM (N7V09_02305).
Step 4: 3-Phospho-D-glycerate <=> 3-Phospho-D-glyceroyl phosphate. ATP + 3-Phospho-D-glycerate <=> ADP + 3-Phospho-D-glyceroyl phosphate (R01512, EC 2.7.2.3). Catalysed by phosphoglycerate kinase: N7V09_06475.
Step 5: 3-Phospho-D-glyceroyl phosphate <=> D-Glyceraldehyde 3-phosphate. D-Glyceraldehyde 3-phosphate + Orthophosphate + NAD+ <=> 3-Phospho-D-glyceroyl phosphate + NADH + H+ (R01061, EC 1.2.1.12). Catalysed by glyceraldehyde 3-phosphate dehydrogenase (phosphorylating): gap (N7V09_12740), N7V09_12750.
Step 6: D-Glyceraldehyde 3-phosphate <=> Glycerone phosphate. Reaction R01015. No gene is listed for this step.
Step 7: Glycerone phosphate + D-Glyceraldehyde 3-phosphate <=> D-Fructose 1,6-bisphosphate. D-Fructose 1,6-bisphosphate <=> Glycerone phosphate + D-Glyceraldehyde 3-phosphate (R01068, EC 4.1.2.13). Catalysed by fructose-bisphosphate aldolase, class II: fba (N7V09_06480).
Step 8: D-Fructose 1,6-bisphosphate => D-Fructose 6-phosphate. D-Fructose 1,6-bisphosphate + H2O <=> D-Fructose 6-phosphate + Orthophosphate (R00762, EC 3.1.3.11). Catalysed by fructose-1,6-bisphosphatase I: N7V09_20200.

[Glycolysis (Embden-Meyerhof pathway), glucose => pyruvate (module M00001, partly present)]
Step 1: alpha-D-Glucose => alpha-D-Glucose 6-phosphate. Reaction R01786 or R02189 or R09085. No gene is listed for this step.
Step 2: alpha-D-Glucose 6-phosphate <=> D-Fructose 6-phosphate (R13199, EC 5.3.1.9). Catalysed by glucose-6-phosphate isomerase: pgi (N7V09_07535).
Step 3: D-Fructose 6-phosphate => D-Fructose 1,6-bisphosphate. Reaction R00756 or R05805. No gene is listed for this step.
Step 4: D-Fructose 1,6-bisphosphate <=> Glycerone phosphate + D-Glyceraldehyde 3-phosphate. Reaction R01068 (fba), as in step 7 of module M00003.
Step 5: Glycerone phosphate <=> D-Glyceraldehyde 3-phosphate. Reaction R01015. No gene is listed for this step.
Step 6: D-Glyceraldehyde 3-phosphate <=> 3-Phospho-D-glyceroyl phosphate. Reaction R01061 (gap, N7V09_12750), as in step 5 of module M00003.
Step 7: 3-Phospho-D-glyceroyl phosphate <=> 3-Phospho-D-glycerate. Reaction R01512 (N7V09_06475), as in step 4 of module M00003.
Step 8: 3-Phospho-D-glycerate <=> 2-Phospho-D-glycerate. Reaction R01518 (gpmM), as in step 3 of module M00003.
Step 9: 2-Phospho-D-glycerate <=> Phosphoenolpyruvate. Reaction R00658 (eno), as in step 2 of module M00003.
Step 10: Phosphoenolpyruvate => Pyruvate. ATP + Pyruvate <=> ADP + Phosphoenolpyruvate (R00200, EC 2.7.1.40). Catalysed by pyruvate kinase: pyk (N7V09_12615).

[Further reactions]
* alpha-D-Glucose <=> beta-D-Glucose (R01602, EC 5.1.3.3). Catalysed by aldose 1-epimerase: N7V09_05290, N7V09_12990.
* alpha-D-Glucose 6-phosphate <=> beta-D-Glucose 6-phosphate (R02739, EC 5.1.3.15, 5.3.1.9). Catalysed by glucose-6-phosphate 1-epimerase: N7V09_10530; glucose-6-phosphate isomerase: pgi.
* alpha-D-Glucose 6-phosphate <=> beta-D-Fructose 6-phosphate (R02740, EC 5.3.1.9). Catalysed by glucose-6-phosphate isomerase: pgi.
* Pyruvate <=> Phosphoenolpyruvate. ATP + Pyruvate + H2O <=> AMP + Phosphoenolpyruvate + Orthophosphate (R00199, EC 2.7.9.2). Catalysed by pyruvate, water dikinase: ppsA (N7V09_14590).
* Acetate => Acetyl-CoA. ATP + Acetate + CoA <=> AMP + Diphosphate + Acetyl-CoA (R00235, EC 6.2.1.1). Catalysed by acetyl-CoA synthetase: acs (N7V09_10705).
* Acetaldehyde <=> Acetate. Acetaldehyde + NADP+ + H2O <=> Acetate + NADPH + H+ (R00711, EC 1.2.1.-). Catalysed by aldehyde dehydrogenase: N7V09_01180.
* Ethanol <=> Acetaldehyde. Ethanol + NADP+ <=> Acetaldehyde + NADPH + H+ (R00746, EC 1.1.1.2). Catalysed by alcohol dehydrogenase (NADP+): N7V09_14815.
* Ethanol <=> Acetaldehyde. Ethanol + NAD+ <=> Acetaldehyde + NADH + H+ (R00754, EC 1.1.1.1). Catalysed by S-(hydroxymethyl)glutathione dehydrogenase / alcohol dehydrogenase: N7V09_14180; alcohol dehydrogenase: yiaY (N7V09_08565).
* D-Glucose 1-phosphate <=> alpha-D-Glucose 6-phosphate (R00959, EC 5.4.2.2). Catalysed by phosphoglucomutase: pgm (N7V09_12700).
* D-Glucose => alpha-D-Glucose 6-phosphate. Protein N(pi)-phospho-L-histidine + D-Glucose <=> Protein histidine + alpha-D-Glucose 6-phosphate (R02738, EC 2.7.1.199). Catalysed by sugar PTS system EIIA component: crr (N7V09_11920); glucose PTS system EIICB or EIICBA component: N7V09_09150.
* Salicin => Salicin 6-phosphate. Protein N(pi)-phospho-L-histidine + Salicin <=> Protein histidine + Salicin 6-phosphate (R04394, EC 2.7.1.-). Catalysed by sugar PTS system EIIA component: crr.
* Arbutin => Arbutin 6-phosphate. Protein N(pi)-phospho-L-histidine + Arbutin <=> Protein histidine + Arbutin 6-phosphate (R05132, EC 2.7.1.-). Catalysed by sugar PTS system EIIA component: crr.

[Modules complete in this genome]
* Pyruvate oxidation, pyruvate => acetyl-CoA (M00307)
